Porphyrin metabolism - Altererythrobacter sp. B11
KEGG pathway alb00860
Organism: Altererythrobacter sp. B11 (Prokaryotes > Bacteria > Alphaproteobacteria > Altererythrobacter)
Genes are placed on KEGG's reference pathway by orthology. The organism may not use every step.
Class: Metabolism > Metabolism of cofactors and vitamins

Heme biosynthesis, plants and bacteria, glutamate => heme (module M00121, partly present)
(1) L-Glutamate => L-Glutamyl-tRNA(Glu). tRNA(Glu) + L-Glutamate + ATP <=> L-Glutamyl-tRNA(Glu) + Diphosphate + AMP (R05578, EC 6.1.1.17). Catalysed by glutamyl-tRNA synthetase: AEB_P2162, AEB_P0914.
(2) L-Glutamyl-tRNA(Glu) => (S)-4-Amino-5-oxopentanoate. Reaction R04109. No gene is listed for this step.
(3) (S)-4-Amino-5-oxopentanoate => 5-Aminolevulinate. 5-Aminolevulinate <=> (S)-4-Amino-5-oxopentanoate (R02272, EC 5.4.3.8). Catalysed by glutamate-1-semialdehyde 2,1-aminomutase: AEB_P3315.
(4) 5-Aminolevulinate => Porphobilinogen. 2 5-Aminolevulinate <=> Porphobilinogen + 2 H2O (R00036, EC 4.2.1.24). Catalysed by porphobilinogen synthase: AEB_P0564.
(5) Porphobilinogen => Hydroxymethylbilane. 4 Porphobilinogen + H2O <=> Hydroxymethylbilane + 4 Ammonia (R00084, EC 2.5.1.61). Catalysed by hydroxymethylbilane synthase: AEB_P1365.
(6) Hydroxymethylbilane => Uroporphyrinogen III. Hydroxymethylbilane <=> Uroporphyrinogen III + H2O (R03165, EC 4.2.1.75). Catalysed by uroporphyrinogen-III synthase: AEB_P1366.
(7) Uroporphyrinogen III => Coproporphyrinogen III. Uroporphyrinogen III <=> Coproporphyrinogen III + 4 CO2 (R03197, EC 4.1.1.37). Catalysed by uroporphyrinogen decarboxylase: AEB_P0587.
(8) Coproporphyrinogen III => Protoporphyrinogen IX. Coproporphyrinogen III + Oxygen <=> Protoporphyrinogen IX + 2 CO2 + 2 H2O (R03220, EC 1.3.3.3). Catalysed by coproporphyrinogen III oxidase: AEB_P3439. Alternatively: Coproporphyrinogen III + 2 S-Adenosyl-L-methionine <=> Protoporphyrinogen IX + 2 CO2 + 2 L-Methionine + 2 5'-Deoxyadenosine (R06895, EC 1.3.98.3). Catalysed by oxygen-independent coproporphyrinogen III oxidase: AEB_P2994.
(9) Protoporphyrinogen IX => Protoporphyrin. Protoporphyrinogen IX + 3 Acceptor <=> Protoporphyrin + 3 Reduced acceptor (R12605, EC 1.3.99.-). Catalysed by protoporphyrinogen IX oxidase: AEB_P0586.
(10) Protoporphyrin => Heme. Protoporphyrin + Fe2+ <=> Heme + 2 H+ (R00310, EC 4.98.1.1). Catalysed by protoporphyrin/coproporphyrin ferrochelatase: AEB_P1051.

Siroheme biosynthesis, glutamyl-tRNA => siroheme (module M00846, partly present)
(1) L-Glutamyl-tRNA(Glu) => (S)-4-Amino-5-oxopentanoate. Reaction R04109. No gene is listed for this step.
(2) (S)-4-Amino-5-oxopentanoate => 5-Aminolevulinate. Reaction R02272 (AEB_P3315), as in step 3 of module M00121.
(3) 5-Aminolevulinate => Porphobilinogen. Reaction R00036 (AEB_P0564), as in step 4 of module M00121.
(4) Porphobilinogen => Hydroxymethylbilane. Reaction R00084 (AEB_P1365), as in step 5 of module M00121.
(5) Hydroxymethylbilane => Uroporphyrinogen III. Reaction R03165 (AEB_P1366), as in step 6 of module M00121.
(6) Uroporphyrinogen III => Precorrin 2. 2 S-Adenosyl-L-methionine + Uroporphyrinogen III <=> 2 S-Adenosyl-L-homocysteine + Precorrin 2 (R03194, EC 2.1.1.107). Catalysed by uroporphyrin-III C-methyltransferase / precorrin-2 dehydrogenase / sirohydrochlorin ferrochelatase: AEB_P1391; uroporphyrin-III C-methyltransferase: AEB_P3231.
(7) Precorrin 2 => Sirohydrochlorin. Precorrin 2 + NAD+ <=> Sirohydrochlorin + NADH + H+ (R03947, EC 1.3.1.76). Catalysed by uroporphyrin-III C-methyltransferase / precorrin-2 dehydrogenase / sirohydrochlorin ferrochelatase: AEB_P1391.
(8) Sirohydrochlorin => Siroheme. Siroheme + 2 H+ <=> Fe2+ + Sirohydrochlorin (R02864, EC 4.99.1.4). Catalysed by uroporphyrin-III C-methyltransferase / precorrin-2 dehydrogenase / sirohydrochlorin ferrochelatase: AEB_P1391.

Further reactions
  Hydrogenobyrinate a,c diamide => Cob(II)yrinate a,c diamide. Hydrogenobyrinate a,c diamide + Cobalt ion + ATP + H2O <=> Cob(II)yrinate a,c diamide + Orthophosphate + ADP + H+ (R05227, EC 6.6.1.2). Catalysed by cobaltochelatase CobS: AEB_P2902; cobaltochelatase CobT: AEB_P2836.
  Cob(II)yrinate a,c diamide => Adenosyl cobyrinate a,c diamide. 2 ATP + 2 Cob(II)yrinate a,c diamide + [Reduced NADPH---hemoprotein reductase] <=> 2 Triphosphate + 2 Adenosyl cobyrinate a,c diamide + [Oxidized NADPH---hemoprotein reductase] (R12184, EC 2.5.1.17). Catalysed by cob(I)alamin adenosyltransferase: AEB_P0757.
  Coproporphyrin III => Fe-coproporphyrin III. Fe-coproporphyrin III + 2 H+ <=> Coproporphyrin III + Fe2+ (R11329, EC 4.99.1.9). Catalysed by protoporphyrin/coproporphyrin ferrochelatase: AEB_P1051.
  Glycine => 5-Aminolevulinate. Succinyl-CoA + Glycine <=> 5-Aminolevulinate + CoA + CO2 (R00830, EC 2.3.1.37). Catalysed by 5-aminolevulinate synthase: AEB_P1970.
  Cob(I)yrinate a,c diamide => Adenosyl cobyrinate a,c diamide. Cob(I)yrinate a,c diamide + ATP <=> Adenosyl cobyrinate a,c diamide + Triphosphate (R05220, EC 2.5.1.17). Catalysed by cob(I)alamin adenosyltransferase: AEB_P0757.
  Uroporphyrinogen I => Coproporphyrinogen I. Uroporphyrinogen I <=> Coproporphyrinogen I + 4 CO2 (R04972, EC 4.1.1.37). Catalysed by uroporphyrinogen decarboxylase: AEB_P0587.
  Fe2+ => Fe3+. Oxygen + 4 Fe2+ + 4 H+ <=> 4 Fe3+ + 2 H2O (R00078, EC 1.16.3.1). Catalysed by bacterioferritin: AEB_P3367.
  Heme => Heme O. Heme + H2O + trans,trans-Farnesyl diphosphate <=> Heme O + Diphosphate (R07411, EC 2.5.1.141). Catalysed by heme o synthase: AEB_P1402.
  Heme O => Heme A. Heme O + H2O + 2 Acceptor <=> Heme A + 2 Reduced acceptor (R07412, EC 1.17.99.9). Catalysed by heme a synthase: AEB_P0618.
  Cob(I)alamin => Cobamide coenzyme. ATP + Cob(I)alamin <=> Triphosphate + Cobamide coenzyme (R01492, EC 2.5.1.17). Catalysed by cob(I)alamin adenosyltransferase: AEB_P0757.
  Cobinamide => Adenosyl cobinamide. ATP + Cobinamide <=> Triphosphate + Adenosyl cobinamide (R07268, EC 2.5.1.17). Catalysed by cob(I)alamin adenosyltransferase: AEB_P0757.
